Pathway: Nucleotide excision repair - Corynebacterium urealyticum DSM 7111
KEGG pathway cua03420
Organism: Corynebacterium urealyticum DSM 7111 (Prokaryotes > Bacteria > Actinomycetota > Corynebacterium)
Genes are placed on KEGG's reference pathway by orthology. The organism may not use every step.
Class: Genetic Information Processing > Replication and repair

Nucleotide excision repair (NER) is a mechanism to recognize and repair bulky DNA damage caused by compounds, environmental carcinogens, and exposure to UV-light. In humans hereditary defects in the NER pathway are linked to at least three diseases: xeroderma pigmentosum (XP), Cockayne syndrome (CS), and trichothiodystrophy (TTD). The repair of damaged DNA involves at least 30 polypeptides within two different sub-pathways of NER known as transcription-coupled repair (TCR-NER) and global genome repair (GGR-NER). TCR refers to the expedited repair of lesions located in the actively transcribed strand of genes by RNA polymerase II (RNAP II). In GGR-NER the first step of damage recognition involves XPC-hHR23B complex together with XPE complex (in prokaryotes, uvrAB complex). The following steps of GGR-NER and TCR-NER are similar.

Genes:
* mfd (CU7111_0562): transcription-repair coupling factor [K03723; EC 5.6.2.4]
* uvrA2 (CU7111_0734): excinuclease ABC, subunit A [K03701]
* uvrA1 (CU7111_1106): excinuclease ABC, subunit A [K03701]
* uvrB (CU7111_1112): excinuclease ABC, subunit B [K03702]
* uvrC (CU7111_0970): excinuclease ABC, subunit C [K03703]
* CU7111_0496: putative ATP-dependent DNA helicase II [K03657; EC 5.6.2.4]
* CU7111_0498: putative ATP-dependent DNA helicase II [K03657; EC 5.6.2.4]
* pcrA (CU7111_0512): putative ATP-dependent DNA helicase II [K03657; EC 5.6.2.4]
* CU7111_1124: DNA polymerase I [K02335; EC 2.7.7.7]
* lig (CU7111_0718): DNA ligase [K01972; EC 6.5.1.2]
* CU7111_1514: putative helicase [K10843; EC 5.6.2.4]
* CU7111_1517: putative helicase [K10843; EC 5.6.2.4]
